Tricarboxylic acid cycle in Coraliomargarita sinensis

Class: Carbohydrate metabolism. Proteins placed by automatic annotation (unreviewed entries).

Sub-pathway: (S)-malate from fumarate
Step 1 of 1: fumarate hydratase (EC 4.2.1.2). Genes: fumC (DDZ13_10905, A0A317ZHJ6)
  (S)-malate = fumarate + H2O [RHEA:12460]

Sub-pathway: oxaloacetate from (S)-malate (quinone route)
Step 1 of 1: malate dehydrogenase (quinone) (EC 1.1.5.4). Genes: mqo (DDZ13_09360, A0A317ZKF8)
  (S)-malate + a quinone = a quinol + oxaloacetate [RHEA:46012]

Sub-pathway: isocitrate from oxaloacetate
Step 1 of 2: citrate synthase (unknown stereospecificity) (EC 2.3.3.16); citrate (Si)-synthase (EC 2.3.3.1). Genes: gltA (DDZ13_02480, A0A317ZJ49)
  oxaloacetate + acetyl-CoA + H2O = citrate + CoA + H(+) [RHEA:16845]
Step 2 of 2: aconitate hydratase (EC 4.2.1.3). Genes: acnA (DDZ13_10445, A0A317ZE82)
  citrate = D-threo-isocitrate [RHEA:10336]

Sub-pathway: succinyl-CoA from 2-oxoglutarate (dehydrogenase route)
Step 1 of 1: dihydrolipoyllysine-residue succinyltransferase (EC 2.3.1.61). Genes: DDZ13_10605 (A0A317ZHF3)
  N(6)-[(R)-dihydrolipoyl]-L-lysyl-[protein] + succinyl-CoA = N(6)-[(R)-S(8)-succinyldihydrolipoyl]-L-lysyl-[protein] + CoA [RHEA:15213]

Sub-pathway: succinate from succinyl-CoA (ligase route)
Step 1 of 1: succinate--CoA ligase (ADP-forming) (EC 6.2.1.5); succinate--CoA ligase (GDP-forming) (EC 6.2.1.4). Genes: sucD (DDZ13_14775, A0A317ZCM8), sucC (DDZ13_14780, A0A317ZCN9)
  succinate + ATP + CoA = succinyl-CoA + ADP + phosphate [RHEA:17661]
  GTP + succinate + CoA = succinyl-CoA + GDP + phosphate [RHEA:22120]
